# Sh3pxd2b
Organism: Rattus norvegicus (translated from human by orthology)
Evidence: text mining, prediction, high-throughput screens or automatic expansion of pathway diagrams; not curated as such by hand
Identifier: M0RCP2

Text-mined or predicted regulation:
1. Cebpd (CCAAT/enhancer-binding protein delta) represses transcription of Sh3pxd2b [GEREDB; PMID 19233245]
2. Transcription factors without a cited paper, each regulates transcription of Sh3pxd2b: A0A0A0MY02, A0A8I6GBK7, A6HB98, A6IUK8, A6KC47, A6KCI3, Atf2, Cebpb, Creb1, Ebf1, Elf3, Hsf1, Ikzf1, Irf1, Max, Meis1, Myc, Myod1, Nfic, Nr3c1, Rbpj, Runx2, Tp63, Usf2, Yy1, Zfp1007l1, Zfp263, Zfp273l-ps1, Zkscan1, Znf143, Znf24, Znf750 [ReMap, DoRothEA confidence D]; A0A8I5ZMQ8, Fos, Mitf, Tfap2c [PAZAR, ReMap, DoRothEA confidence B]; A6IHU9, Egr1, Esr1, Foxa1, Foxp1, Gata2, Hnf4a, Runx1 [PAZAR, DoRothEA confidence D]; Snai2 [ARACNe-GTEx, ReMap, DoRothEA confidence C]